Organism: Synechococcus sp. PCC 11901
Source: CyanoCyc_PCC11901 (gene list; steps from MetaCyc) (computationally predicted pathway/genome database)

Reactions in order:
1. L-aspartate + dioxygen => H+ + 2-iminosuccinate + hydrogen peroxide (EC 1.4.3.16)
2. 2-iminosuccinate + glycerone phosphate => quinolinate + 2 H2O + phosphate (EC 2.5.1.72)
3. 5-phospho-α-D-ribose 1-diphosphate + quinolinate + 2 H+ => β-nicotinate D-ribonucleotide + diphosphate + CO2 (EC 2.4.2.19)
4. β-nicotinate D-ribonucleotide + ATP + H+ => nicotinate adenine dinucleotide + diphosphate (EC 2.7.7.18)
5. ammonium + ATP + nicotinate adenine dinucleotide => H+ + AMP + diphosphate + NAD+ (EC 6.3.1.5)
6. ATP + nicotinate adenine dinucleotide + L-glutamine + H2O => H+ + L-glutamate + AMP + diphosphate + NAD+ (EC 6.3.5.1)
   follows step 4

Genes (6): FEK30_RS08495, FEK30_RS13365, FEK30_RS05910, FEK30_RS06625, FEK30_RS14155, FEK30_RS05565

The pathway described above is: NAD de novo biosynthesis I

Identifier: PYRIDNUCSYN-PWY
Synonyms: nicotinamide adenine dinucleotide biosynthesis
Pathway class: NAD Biosynthesis
Part of: aspartate superpathway
Expected taxonomic range: Eukaryota; Bacteria
Key reactions: L-aspartate oxidase
References: PMID 14013029, 11153263, 4321550, 6338879, 14977569, 16698895, 12648681, 14724176, 4422841, 16714307, 13731310, 12062417, 11198422, 4351074, 14593172

Summary (from the reference record of this pathway):
General Background

Nicotinamide adenine dinucleotide (NAD) and its phosphorylated derivative, nicotinamide adenine dinucleotide phosphate (NADP) are two of the most important coenzymes in redox reactions in the cell. Generally, NAD is involved in catabolic reactions, while NADP is involved in anabolic reactions. Because of the positive charge on the nitrogen atom in the nicotinamide ring, the oxidized forms of these compounds are often depicted as NAD+ and NADP+, respectively.

Most oxidation reactions in cells are accomplished by the removal of hydrogen atoms. In reactions where NAD or NADP participate, two hydrogen atoms are typically removed from the substrate. During the reduction of NAD+ (or NADP+) the molecule acquires two electrons and one proton, while the second proton is released into the medium. Thus a typical reaction involving NAD is in the form:

NAD+ + 2H -> NADH + H+

Additional roles for NAD in the cell have been suggested, including involvement in transcriptional regulation, longevity, and age-associated diseases. In yeast, it has been shown that NAD affects longevity and transcriptional silencing through the regulation of the Sir2p family of NAD-dependent deacetylases [PMID 12648681, 14724176].

NAD is synthesized via two major pathway families in both prokaryotic and eukaryotic systems; the de novo pathway, and the salvage pathway.

About This Pathway

As a general rule, most prokaryotes utilize the aspartate de novo pathway, in which the nicotinate moiety of NAD is synthesized from aspartate [PMID 11153263], while in eukaryotes, the de novo pathway starts with tryptophan [PMID 12062417] (NAD biosynthesis II (from tryptophan)).

The first attempt to elucidate a procaryotic pathway to NAD was reported by Ortega and Brown in 1960 [PMID 13731310]. They implicated (incorrectly) glycerol and a dicarboxylic acid as precursors in the synthesis of the pyridine ring of NAD in Escherichia coli. Subsequent work by Chandler et al. [PMID 4321550] established that L-aspartate is the dicarboxylic acid precursor. Suzuki et al., in 1973, established that the three carbon precursor is dihydroxyacetone phosphate (DHAP) and not glycerol [PMID 4351074]. In addition, Andreoli et al demonstrated that quinolinate was a key intermediate in this pathway [PMID 14013029]. Eventually it became clear that quinolinate is indeed a precursor, not only in this pathway, but in all known NAD biosynthetic pathways.

In plants:

In plants current evidence strongly supports the NAD biosynthetic route from L-aspartate. However, the finding of gene homologs encoding enzymes of the early steps in the kynurenine pathway (NAD biosynthesis II (from tryptophan) in the genome sequence of rice (Oryza sativa) does not rule out this pathway in monocotyledones and remains to be further investigated [PMID 16698895] [PMID 14977569].

The genome of the dicotyledonous plant Arabidopsis thaliana contains homologs to all genes that encode enzymatic steps in the corresponding bacterial pathway (this pathway). Many of those homologous sequences are found in cDNA databases [PMID 14593172] which indicates their transcription and functional role as protein encoding genes.

The first reaction is the conversion of L-aspartate to iminoaspartate catalyzed by the L-aspartate oxidase (AO). This enzyme has been partially purified from cotton [PMID 6338879]. The cDNA has also been isolated from Arabidopsis thaliana and its molecular function confirmed through functional complementation of L-aspartate oxidase deficient Escherichia coli mutants (nadB-) [PMID 16698895]. It should be pointed out that the catalyzed reaction differs from the enzyme of the same name, assigned to EC 1.4.3.16, which deaminates L-aspartate forming oxaloacetate and NH3.

Comparable to the L-aspartate oxidase of Arabidopsis thaliana the quinolinate synthase (QS) of this plant has been identified using a genomic approach. It could be demonstrated that the recombinant protein complemented quinolinate synthase deficient Escherichia coli mutants (nadA-) as well as the embryo-lethal phenotype of the homozygous allele in Arabidopsis [PMID 16698895].

The third reaction in the early steps of NAD biosynthesis from L-aspartate is catalyzed by quinolinate phosphoribosyltransferase (QPRtase) which has been isolated and characterized from different plants [PMID 4422841] [PMID 11198422] [PMID 16698895]. The enzyme catalyzes the formation of nicotinate mononucleotide (NaMN) the first intermediate that is also a component of the NAD recycling cycle [Zheng04a] [PMID 16714307].

The activity of the last two enzymes of the pathway, nicotinic-acid mononucleotide adenylyltransferase (NaMN-AT) and NAD synthase (NAD-S) has been determined in tobacco [Wagner86] [Wagner86a]. For Arabidopsis thaliana those enzymes have been shown to exist as homologs in the genome, each of them encoded by a single gene [Hunt04] [PMID 16698895] [PMID 14977569] but their biochemical function remains to be confirmed.
